Organism: Marinobacter nauticus. Proteins placed by automatic annotation (unreviewed entries).

Sub-pathway: thiamine phosphate from 4-amino-2-methyl-5-diphosphomethylpyrimidine and 4-methyl-5-(2-phosphoethyl)-thiazole
Step 1 of 1: thiamine phosphate synthase (EC 2.5.1.3). Genes: thiE (BEE62_17455, A0A1M2USW5)
  2-(2-carboxy-4-methylthiazol-5-yl)ethyl phosphate + 4-amino-2-methyl-5-(diphosphooxymethyl)pyrimidine + 2 H(+) = thiamine phosphate + CO2 + diphosphate [RHEA:47848]
  2-[(2R,5Z)-2-carboxy-4-methylthiazol-5(2H)-ylidene]ethyl phosphate + 4-amino-2-methyl-5-(diphosphooxymethyl)pyrimidine + 2 H(+) = thiamine phosphate + CO2 + diphosphate [RHEA:47844]
  4-methyl-5-(2-phosphooxyethyl)-thiazole + 4-amino-2-methyl-5-(diphosphooxymethyl)pyrimidine + H(+) = thiamine phosphate + diphosphate [RHEA:22328]

Sub-pathway: thiamine diphosphate from thiamine phosphate
Step 1 of 1: thiamine-phosphate kinase (EC 2.7.4.16). Genes: thiL (BEE62_15655, A0A1M2UT18)
  thiamine phosphate + ATP = thiamine diphosphate + ADP [RHEA:15913]

Not placed at a step:
Member: tRNA uracil 4-sulfurtransferase (EC 2.8.1.4). Genes: thiI (BEE62_02075, A0A1M2UUH7)
  [ThiI sulfur-carrier protein]-S-sulfanyl-L-cysteine + a uridine in tRNA + 2 reduced [2Fe-2S]-[ferredoxin] + ATP + H(+) = [ThiI sulfur-carrier protein]-L-cysteine + a 4-thiouridine in tRNA + 2 oxidized [2Fe-2S]-[ferredoxin] + AMP + diphosphate [RHEA:24176]
  [ThiS sulfur-carrier protein]-C-terminal Gly-Gly-AMP + S-sulfanyl-L-cysteinyl-[cysteine desulfurase] + AH2 = [ThiS sulfur-carrier protein]-C-terminal-Gly-aminoethanethioate + L-cysteinyl-[cysteine desulfurase] + A + AMP + 2 H(+) [RHEA:43340]
Member: phosphomethylpyrimidine synthase (EC 4.1.99.17). Genes: thiC (BEE62_15860, A0A1M2UT28)
  5-amino-1-(5-phospho-beta-D-ribosyl)imidazole + S-adenosyl-L-methionine = 4-amino-2-methyl-5-(phosphooxymethyl)pyrimidine + CO + 5'-deoxyadenosine + formate + L-methionine + 3 H(+) [RHEA:24840]
Member: thiazole synthase (EC 2.8.1.10). Genes: thiG (BEE62_02700, A0A1M2UUS7)
  [ThiS sulfur-carrier protein]-C-terminal-Gly-aminoethanethioate + 2-iminoacetate + 1-deoxy-D-xylulose 5-phosphate = [ThiS sulfur-carrier protein]-C-terminal Gly-Gly + 2-[(2R,5Z)-2-carboxy-4-methylthiazol-5(2H)-ylidene]ethyl phosphate + 2 H2O + H(+) [RHEA:26297]
Member: aminopyrimidine aminohydrolase (EC 3.5.99.2). Genes: BEE62_05315 (A0A1M2UW88)
  4-amino-5-aminomethyl-2-methylpyrimidine + H2O = 4-amino-5-hydroxymethyl-2-methylpyrimidine + NH4(+) [RHEA:31799]
  thiamine + H2O = 5-(2-hydroxyethyl)-4-methylthiazole + 4-amino-5-hydroxymethyl-2-methylpyrimidine + H(+) [RHEA:17509]
Other members. Genes: BEE62_17450 (A0A1M2USQ0)

Pathway: thiamine diphosphate biosynthesis (cofactor biosynthesis) in Marinobacter nauticus.
